Sulfur metabolism - Mycetocola spongiae
KEGG pathway mspo00920
Organism: Mycetocola spongiae (Prokaryotes > Bacteria > Actinomycetota > Mycetocola)
The steps and any description are KEGG's general ones. This genome's genes are matched to them by orthology.
Class: Metabolism > Energy metabolism

Cysteine biosynthesis, serine => cysteine (module M00021, complete in this genome)
1. L-Serine => O-Acetyl-L-serine. L-Serine + Acetyl-CoA <=> O-Acetyl-L-serine + CoA (R00586, EC 2.3.1.30). Catalysed by serine O-acetyltransferase: cysE (KXZ72_05675).
2. O-Acetyl-L-serine + Hydrogen sulfide => L-Cysteine. O-Acetyl-L-serine + Hydrogen sulfide <=> L-Cysteine + Acetate (R00897, EC 2.5.1.47). Catalysed by cysteine synthase: cysK (KXZ72_05670), KXZ72_09215.

Further reactions
* O-Succinyl-L-homoserine + Hydrogen sulfide => Succinate + L-Homocysteine. O-Succinyl-L-homoserine + Hydrogen sulfide <=> L-Homocysteine + Succinate (R01288, EC 2.5.1.48). Catalysed by cystathionine gamma-synthase: KXZ72_07645.
* Thiosulfate => Sulfite. Thiosulfate + Cyanide ion <=> Sulfite + Thiocyanate (R01931, EC 2.8.1.1). Catalysed by thiosulfate/3-mercaptopyruvate sulfurtransferase: KXZ72_02240, KXZ72_13375.
* L-Homoserine => O-Succinyl-L-homoserine. Succinyl-CoA + L-Homoserine <=> CoA + O-Succinyl-L-homoserine (R01777, EC 2.3.1.46). Catalysed by homoserine O-acetyltransferase/O-succinyltransferase: KXZ72_06275.
* Alkanesulfonate => Sulfite. Alkanesulfonate + Reduced FMN + Oxygen <=> Aldehyde + FMN + Sulfite + H2O (R07210, EC 1.14.14.5). Catalysed by FMN reductase: KXZ72_05155.
* Dimethyl sulfone => Methanesulfonic acid. Dimethyl sulfone + 2 Reduced FMN + 2 Oxygen <=> Methanesulfonic acid + Formaldehyde + 2 FMN + 2 H2O (R10203, EC 1.14.14.35). Catalysed by dimethylsulfone monooxygenase: sfnG (KXZ72_07825).
* Methanesulfonic acid => Sulfite. Methanesulfonic acid + Reduced FMN + Oxygen <=> FMN + Sulfite + H2O + Formaldehyde (R10206, EC 1.14.14.34, 1.14.14.5). Catalysed by FMN reductase: KXZ72_05155.

Other genes on the map
* KXZ72_10320: aliphatic sulfonate ABC transporter substrate-binding protein [K15553]
* KXZ72_10315: ABC transporter permease [K15554]
* KXZ72_10325: ABC transporter ATP-binding protein [K15555; EC 7.6.2.14]

Modules complete in this genome
* Cysteine biosynthesis, serine => cysteine (M00021)
